syringetin biosynthesis

Organism: Sphagnum fallax
Source: SfallaxCyc enzyme list, placed on PMN pathways by enzyme name (computationally predicted pathway/genome database)

Identifier: PWY-5391
Pathway class: Flavonol Biosynthesis
Linked pathways: (+)-dihydrokaempferol -> flavonol biosynthesis
Evidence in the reference record: computational

Summary (from the reference record of this pathway):
General background: The 3',5'-methylated flavonol syringetin and its precursor myricetin has been found throughout the plant kingdom (e.g. [PMID 1367884] [PMID 10856635] [PMID 14690384] [PMID 15806302] but as for many other flavonoids the glycosylated derivatives occur more frequently than their aglycons. The occurrence of laricitrin, the 3'-monomethylated derivative of myricetin and direct precursor for syringetin has been verified during metabolic profiling in plants [PMID 17002441]. That demonstrates the existence of that compound (and its glucosides) on its own, indicating that laricitrin is not merely a transient intermediate of the pathway as assumed earlier. The pharmaceutical importance for human health has been demonstrated for many flavonols (for example pinobanksin biosynthesis, kaempferol glycoside biosynthesis (Arabidopsis), rutin biosynthesis). Similar reports exist with regard to myricetin and its methylated derivatives. The therapeutic potential of these compounds are considerable, as antioxidants as well as their use as anti-inflammatory, antiartherosclerotic and antithrombotic agents that have been revealed in related animal research (reviewed by [PMID 9251891]). Moreover, myricetin was found to reduce the danger of skin cancer, indicating its usefulness as an anticarcinogen [PMID 3128399]. About the pathway: The enzymatic step(s) representing the entry towards the biosynthetic route of syringetin are catalyzed by enzymes that form the intermediate dihydromyricetin. That is the first flavonol bearing three hydroxyl groups on the flavonoid B-ring. Dihydromyricetin is the branch point flavonol that is central to both the formation of syringetin and the biosynthesis of corresponding anthocyanins such as delphinidin (see anthocyanin biosynthesis (delphinidin 3-O-glucoside)) and derivatives thereof (e.g. petunidin, hirsutin, ternatin). The enzymes catalyzing the formation of dihydromyrecetin are cytochrome P450 dependent monooxygenases that either introduce two hydroxyl groups to dihydrokaempferol (flavonoid 3',5'-hydroxylases)(e.g. [PMID 10476065]) or form that compound using the successive interconnection of flavonoid 3'-hydroxylase (e.g. [PMID 10504566]) and flavonoid 3',5'-hydroxylase (e.g. [PMID 10567704]) via dihydroquercetin. The 2-oxoglutarate dependent flavonol synthase catalyzing the formation of flavonols from dihydroflavonols (EC 1.14.11.23) have been found in several plants [PMID 16556978] [PMID 12620339] [PMID 12782296] however the specific conversion of dihyromyricetin to myricetin remains to be corroborated. The final step in the pathway, the 3'- and 5'-O-methylation forming laricitrin and syringetin, respectively is carried out by a unique O-methyltransferase (CrOMT2) that catalyzes two consecutive methylation steps on the same substrate. It was demonstrated that dihydromyricetin was also a suitable substrate for this enzyme. The methylation pattern corresponds to the glycosides and anthocyanins found in Catharanthus roseus which supports the involvement of CrOMT2 in their biosynthesis [PMID 12482447].

Reaction steps:
1. (+)-dihydrokaempferol + NADPH + dioxygen => (+)-taxifolin + NADP+ + H2O (EC 1.14.13.21; RXN-525)
   enzyme: flavonoid 3'-monooxygenase, encoded by Sphfalx06G044600, Sphfalx13G007100, Sphfalx13G007200, Sphfalx13G018900, Sphfalx13G019100, Sphfalx13G019200, Sphfalx13G035400, Sphfalx13G116200, Sphfalx01G081600, Sphfalx14G005000, Sphfalx14G022200, Sphfalx14G048600, Sphfalx07G036300, Sphfalx07G043000, Sphfalx15G003400, Sphfalx15G003900, Sphfalx15G004600, Sphfalx15G004900, Sphfalx15G005100, Sphfalx07G050400, Sphfalx07G055600, Sphfalx01G149500, Sphfalx01G149600, Sphfalx15G054500, Sphfalx16G006600, Sphfalx16G063200, Sphfalx08G004200, Sphfalx16G063300, Sphfalx16G063500, Sphfalx08G022800, Sphfalx08G023000, Sphfalx08G037300, Sphfalx02G104000, Sphfalx02G168000, Sphfalx02G182300, Sphfalx02G208500, Sphfalx09G063300, Sphfalx10G047300, Sphfalx03G142700, Sphfalx17G103600, Sphfalx18G002000, Sphfalx11G024000, Sphfalx18G104300, Sphfalx19G018400, Sphfalx19G052100, Sphfalx19G055400, Sphfalx19G056300, Sphfalx19G057600, Sphfalx12G031300, Sphfalx12G055100, Sphfalx12G055400
2. (+)-taxifolin + dioxygen + NADPH + H+ => (+)-dihydromyricetin + NADP+ + H2O (EC 1.14.13; RXN-13718)
   no enzyme is linked to this step in the database
3. (+)-dihydromyricetin + 2-oxoglutarate + dioxygen => myricetin + succinate + CO2 + H2O (EC 1.14.20.6; RXN-8450)
   no enzyme is linked to this step in the database
4. S-adenosyl-L-methionine + myricetin => H+ + laricitrin + S-adenosyl-L-homocysteine (EC 2.1.1.267; RXN-8451)
   no enzyme is linked to this step in the database
5. S-adenosyl-L-methionine + laricitrin => syringetin + S-adenosyl-L-homocysteine + H+ (EC 2.1.1.267; RXN-8452)
   no enzyme is linked to this step in the database

Genes (51): Sphfalx06G044600, Sphfalx13G007100, Sphfalx13G007200, Sphfalx13G018900, Sphfalx13G019100, Sphfalx13G019200, Sphfalx13G035400, Sphfalx13G116200, Sphfalx01G081600, Sphfalx14G005000, Sphfalx14G022200, Sphfalx14G048600, Sphfalx07G036300, Sphfalx07G043000, Sphfalx15G003400, Sphfalx15G003900, Sphfalx15G004600, Sphfalx15G004900, Sphfalx15G005100, Sphfalx07G050400, Sphfalx07G055600, Sphfalx01G149500, Sphfalx01G149600, Sphfalx15G054500, Sphfalx16G006600, Sphfalx16G063200, Sphfalx08G004200, Sphfalx16G063300, Sphfalx16G063500, Sphfalx08G022800, Sphfalx08G023000, Sphfalx08G037300, Sphfalx02G104000, Sphfalx02G168000, Sphfalx02G182300, Sphfalx02G208500, Sphfalx09G063300, Sphfalx10G047300, Sphfalx03G142700, Sphfalx17G103600, Sphfalx18G002000, Sphfalx11G024000, Sphfalx18G104300, Sphfalx19G018400, Sphfalx19G052100, Sphfalx19G055400, Sphfalx19G056300, Sphfalx19G057600, Sphfalx12G031300, Sphfalx12G055100, Sphfalx12G055400
